One subsystem of 157792.3 (emmamglass/ProbioticsAndWomensHealth), a genome-scale metabolic model of Halopseudomonas xiamenensis: 7 reactions and 9 genes.
The model file names no subsystems; reactions are grouped by the subsystem or pathway that their identifiers have in BiGG, VMH, KEGG or MetaCyc, so a group may be only a fragment of its pathway.
Gene identifiers with a prefix, such as pbb:AKN87_08180, appear to be sequence matches in KEGG and can belong to other species.

1. Pimelyl-[Acyl-Carrier Protein] Methyl Ester Hydrolase, EC 3.1.1.85
   O-[S-(6-methoxycarbonylhexanoyl)pantetheine-4'-phosphoryl]-L-serine(1-) residue + H2O ⇌ 7-Hydroxy-7-oxoheptanoyl-[acyl-carrier protein] + Methanol  (cytosol)
   Genes: pbb:AKN87_08180

2. S-Adenosyl-L-Methionine:Malonyl-Coa O-Methyltransferase, EC 2.1.1.197
   S-Adenosyl-L-methionine + Malonyl-CoA ⇌ Malonyl-CoA methyl ester + S-Adenosyl-homocysteine  (cytosol)
   Genes: ppg:PputGB1_0395 or lrz:BJI69_03875

3. Biotin:CoA ligase (AMP-forming), EC 6.2.1.11, 6.3.4.10, 6.3.4.11
   BIOT + ATP → Biotinyl-5-AMP + PPi  (cytosol)
   Genes: thi:THI_0754 or pset:THL1_686

4. Biotinyl-5'-AMP:apo-[carboxylase] ligase (AMP-forming), EC 6.3.4.10, 6.3.4.11, 6.3.4.15
   Apo-[carboxylase] + Biotinyl-5-AMP ⇌ AMP + 2 H+ + Holo-[carboxylase]  (cytosol)
   Genes: thi:THI_0754 or pset:THL1_686

5. 6-Carboxyhexanoyl-Coa:L-Alanine C-Carboxyhexanoyltransferase (Decarboxylating), EC 2.3.1.47
   L-Alanine + H+ + Pimeloyl-CoA ⇌ 8-Amino-7-oxononanoate + CoA + CO2  (cytosol)
   Genes: pbm:CL52_18570

6. 7,8-diaminonanoate transaminase, EC 2.6.1.62
   8-Amino-7-oxononanoate + S-Adenosyl-L-methionine ⇌ 7-8-Diaminononanoate + S-Adenosyl-4-methylthio-2-oxobutanoate  (cytosol)
   Genes: plq:AA042_08640

7. 7,8-Diaminononanoate:carbon-dioxide cyclo-ligase, EC 6.3.3.3
   ATP + CO2 + 7-8-Diaminononanoate → Dethiobiotin + ADP + Phosphate + 3 H+  (cytosol)
   Genes: sgl:SG1466 or palc:A0T30_04080

Genes: pbb:AKN87_08180, ppg:PputGB1_0395, lrz:BJI69_03875, plq:AA042_08640, thi:THI_0754, pset:THL1_686, sgl:SG1466, palc:A0T30_04080, pbm:CL52_18570

Subsystem: Biotin metabolism